Protein biosynthesis > organelle machinery > translation termination > peptide chain release factor (PrfA)
Oropetium thomaeum, MapMan bin assignment (PLAZA 5.0)

Identifier: 17.7.5.1
Parent bin: Protein biosynthesis > organelle machinery > translation termination

Genes assigned to this bin (1):
- Ot_Chr5_g15455
